Organism: Marinobacter oulmenensis. Proteins placed by automatic annotation (unreviewed entries).

Member: ethanolamine ammonia-lyase (EC 4.3.1.7). Genes: eutC (HNR38_002983, A0A840UBT3), eutB (HNR38_002982, A0A840UIC4)
  ethanolamine = acetaldehyde + NH4(+) [RHEA:15313]

Pathway: ethanolamine degradation (amine and polyamine degradation) in Marinobacter oulmenensis.
